Multi-process regulation > phosphatidylinositol and inositol phosphate system > degradation > inositol-polyphosphate 1-phosphatase (SAL)
Quercus lobata, MapMan bin assignment (PLAZA 5.0)

Identifier: 27.5.2.3
Parent bin: Multi-process regulation > phosphatidylinositol and inositol phosphate system > degradation

Genes assigned to this bin (1):
- QL10p043423
